RNA processing > organelle machinery > pre-mRNA splicing > plastidial RNA splicing > group-II intron splicing > splicing factor (CRS1)
Musa acuminata, MapMan bin assignment (PLAZA 5.0)

Identifier: 16.11.4.1.1.8
Parent bin: RNA processing > organelle machinery > pre-mRNA splicing > plastidial RNA splicing > group-II intron splicing

Genes assigned to this bin (1):
- Ma09_g19570
